Organism: Yoonia rosea. Proteins placed by automatic annotation (unreviewed entries).

Sub-pathway: N(2)-acetyl-L-ornithine from L-glutamate
Step 1 of 4: amino-acid N-acetyltransferase (EC 2.3.1.1); glutamate N-acetyltransferase (EC 2.3.1.35). Genes: argJ (SAMN05421665_2673, A0A1R3XCE1)
  L-glutamate + acetyl-CoA = N-acetyl-L-glutamate + CoA + H(+) [RHEA:24292]
  N(2)-acetyl-L-ornithine + L-glutamate = N-acetyl-L-glutamate + L-ornithine [RHEA:15349]
Step 2 of 4: acetylglutamate kinase (EC 2.7.2.8). Genes: argB (SAMN05421665_2999, A0A1R3XFT1)
  N-acetyl-L-glutamate + ATP = N-acetyl-L-glutamyl 5-phosphate + ADP [RHEA:14629]
Step 3 of 4: N-acetyl-gamma-glutamyl-phosphate reductase (EC 1.2.1.38). Genes: argC (SAMN05421665_0472, A0A1R3WGK4)
  N-acetyl-L-glutamate 5-semialdehyde + phosphate + NADP(+) = N-acetyl-L-glutamyl 5-phosphate + NADPH + H(+) [RHEA:21588]
Step 4 of 4: acetylornithine transaminase (EC 2.6.1.11). Genes: argD (SAMN05421665_3526, A0A1R3XLG5)
  N(2)-acetyl-L-ornithine + 2-oxoglutarate = N-acetyl-L-glutamate 5-semialdehyde + L-glutamate [RHEA:18049]

Sub-pathway: carbamoyl phosphate from bicarbonate
Step 1 of 1: carbamoyl-phosphate synthase (glutamine-hydrolyzing) (EC 6.3.5.5). Genes: carA (SAMN05421665_0231, A0A1R3WCN5)
  hydrogencarbonate + L-glutamine + 2 ATP + H2O = carbamoyl phosphate + L-glutamate + 2 ADP + phosphate + 2 H(+) [RHEA:18633]
  L-glutamine + H2O = L-glutamate + NH4(+) [RHEA:15889]
Step 1 of 1: carbamoyl-phosphate synthase (glutamine-hydrolyzing) (EC 6.3.5.5); carbamoyl-phosphate synthase (ammonia) (EC 6.3.4.16). Genes: carB (SAMN05421665_3499, A0A1R3XL83)
  hydrogencarbonate + L-glutamine + 2 ATP + H2O = carbamoyl phosphate + L-glutamate + 2 ADP + phosphate + 2 H(+) [RHEA:18633]
  hydrogencarbonate + NH4(+) + 2 ATP = carbamoyl phosphate + 2 ADP + phosphate + 2 H(+) [RHEA:18029]

Sub-pathway: L-arginine from L-ornithine and carbamoyl phosphate
Step 2 of 3: argininosuccinate synthase (EC 6.3.4.5). Genes: argG (SAMN05421665_2638, A0A1R3XAD5)
  L-citrulline + L-aspartate + ATP = 2-(N(omega)-L-arginino)succinate + AMP + diphosphate + H(+) [RHEA:10932]
Step 3 of 3: argininosuccinate lyase (EC 4.3.2.1). Genes: argH (SAMN05421665_2112, A0A1R3X4V7)
  2-(N(omega)-L-arginino)succinate = fumarate + L-arginine [RHEA:24020]

Pathway: L-arginine biosynthesis (amino-acid biosynthesis) in Yoonia rosea.
